A KEGG organism pathway
Organism: Candidatus Promineifilum breve (Prokaryotes > Bacteria > Chloroflexota > Promineifilum)
Projected from a reference pathway through KEGG orthologs, so not all of it need apply to this organism.

Genes:
eno (CFX0092_A3638): enolase [K01689; EC 4.2.1.11]
pnp (CFX0092_A0161): polynucleotide phosphorylase/polyadenylase [K00962; EC 2.7.7.8]
rhlE (CFX0092_B0841): ATP-dependent RNA helicase RhlE [K11927; EC 5.6.2.7]
CFX0092_A1330: ATP-dependent DNA helicase RecQ (modular protein) [K03654; EC 5.6.2.4]
rho (CFX0092_A1129): transcription termination factor [K03628]
rny (CFX0092_A3412): Ribonuclease Y [K18682; EC 3.1.-.-]
rnjA (CFX0092_A2972): Ribonuclease J 1 [K12574; EC 3.1.-.-]
pfkA (CFX0092_A0954): 6-phosphofructokinase [K00850; EC 2.7.1.11]
CFX0092_A1402: Phosphofructokinase [K00850; EC 2.7.1.11]
dnaK (CFX0092_A0963): chaperone Hsp70, co-chaperone with DnaJ [K04043]
dnaK (CFX0092_A3009): chaperone Hsp70, co-chaperone with DnaJ [K04043]
groL (CFX0092_A1193): Cpn60 chaperonin GroEL, large subunit of GroESL [K04077; EC 5.6.1.7]
ppk (CFX0092_A1281): Polyphosphate kinase 1 [K00937; EC 2.7.4.1]
CFX0092_B0050: Polyphosphate kinase 2 [K22468; EC 2.7.4.34]
CFX0092_A3385: putative Multifunctional CCA protein [Includes: CCA-adding enzyme; 2'-nucleotidase; 2',3'-cyclic phosphodiesterase; Phosphatase] [K00970; EC 2.7.7.19]

Name of this pathway: RNA degradation - Candidatus Promineifilum breve
KEGG pathway pbf03018
Class: Genetic Information Processing > Folding, sorting and degradation
